Protoheme biosynthesis in Photobacterium frigidiphilum

Class: Porphyrin-containing compound metabolism. Proteins placed by automatic annotation (unreviewed entries).

Sub-pathway: protoheme from protoporphyrin-IX
Step 1 of 1: protoporphyrin ferrochelatase (EC 4.98.1.1); coproporphyrin ferrochelatase (EC 4.99.1.9). Genes: hemH (C9J12_01180, A0A2T3JRQ6)
  heme b + 2 H(+) = protoporphyrin IX + Fe(2+) [RHEA:22584]
  Fe-coproporphyrin III + 2 H(+) = coproporphyrin III + Fe(2+) [RHEA:49572]

Not placed at a step:
Other members. Genes: C9J12_18390 (A0A2T3JC30)
